# Integrated stress response (ISR) signaling pathway - Geobacter metallireducens
KEGG pathway gme04156
Organism: Geobacter metallireducens (Prokaryotes > Bacteria > Thermodesulfobacteriota > Geobacter)
Projected from a reference pathway through KEGG orthologs, so not all of it need apply to this organism.
Class: Cellular Processes > Cell growth and death

Genes
- dnaK (Gmet_3532): molecular chaperone DnaK [K04043]
- groEL (Gmet_0029): chaperonin GroEL [K04077; EC 5.6.1.7]
- htpG (Gmet_2498): molecular chaperone HtpG [K04079]
